Aminoacyl-tRNA biosynthesis - Mannheimia glucosida
KEGG pathway mglu00970
Organism: Mannheimia glucosida (Prokaryotes > Bacteria > other Gammaproteobacteria > Mannheimia)
Projected from a reference pathway through KEGG orthologs, so not all of it need apply to this organism.
Only part of this genome's gene assignments is listed here.
Class: Genetic Information Processing > Translation

## Reactions
  L-Tyrosine => L-Tyrosyl-tRNA(Tyr). ATP + L-Tyrosine + tRNA(Tyr) <=> AMP + Diphosphate + L-Tyrosyl-tRNA(Tyr) (R02918, EC 6.1.1.1). Catalysed by tyrosyl-tRNA synthetase: tyrS (ACJ7Z2_04585).
  L-Arginine => L-Arginyl-tRNA(Arg). ATP + L-Arginine + tRNA(Arg) <=> AMP + Diphosphate + L-Arginyl-tRNA(Arg) (R03646, EC 6.1.1.19). Catalysed by arginyl-tRNA synthetase: argS (ACJ7Z2_04765).
  L-Asparagine => L-Asparaginyl-tRNA(Asn). ATP + L-Asparagine + tRNA(Asn) <=> AMP + Diphosphate + L-Asparaginyl-tRNA(Asn) (R03648, EC 6.1.1.22). Catalysed by asparaginyl-tRNA synthetase: asnS (ACJ7Z2_07875).
  L-Glutamine => Glutaminyl-tRNA. ATP + L-Glutamine + tRNA(Gln) <=> AMP + Diphosphate + Glutaminyl-tRNA (R03652, EC 6.1.1.18). Catalysed by glutaminyl-tRNA synthetase: glnS (ACJ7Z2_07840).
  Glycine => Glycyl-tRNA(Gly). ATP + Glycine + tRNA(Gly) <=> AMP + Diphosphate + Glycyl-tRNA(Gly) (R03654, EC 6.1.1.14). Catalysed by glycyl-tRNA synthetase alpha chain: glyQ (ACJ7Z2_03135).
  L-Lysine => L-Lysyl-tRNA. ATP + L-Lysine + tRNA(Lys) <=> AMP + Diphosphate + L-Lysyl-tRNA (R03658, EC 6.1.1.6). Catalysed by lysyl-tRNA synthetase, class II: lysS (ACJ7Z2_08920).
  L-Methionyl-tRNA + 10-Formyltetrahydrofolate <=> Tetrahydrofolate + N-Formylmethionyl-tRNA (R03940, EC 2.1.2.9). Catalysed by methionyl-tRNA formyltransferase: fmt (ACJ7Z2_02150).
  L-Phenylalanine => L-Phenylalanyl-tRNA(Phe). ATP + L-Phenylalanine + tRNA(Phe) <=> AMP + Diphosphate + L-Phenylalanyl-tRNA(Phe) (R03660, EC 6.1.1.20). Catalysed by phenylalanyl-tRNA synthetase beta chain: pheT (ACJ7Z2_08510).
  L-Proline => L-Prolyl-tRNA(Pro). ATP + L-Proline + tRNA(Pro) <=> AMP + Diphosphate + L-Prolyl-tRNA(Pro) (R03661, EC 6.1.1.15). Catalysed by prolyl-tRNA synthetase: proS (ACJ7Z2_02395).
  L-Serine => L-Seryl-tRNA(Ser). ATP + L-Serine + tRNA(Ser) <=> AMP + Diphosphate + L-Seryl-tRNA(Ser) (R03662, EC 6.1.1.11). Catalysed by seryl-tRNA synthetase: serS (ACJ7Z2_06710).
  L-Tryptophan => L-Tryptophanyl-tRNA(Trp). ATP + L-Tryptophan + tRNA(Trp) <=> AMP + Diphosphate + L-Tryptophanyl-tRNA(Trp) (R03664, EC 6.1.1.2). Catalysed by tryptophanyl-tRNA synthetase: trpS (ACJ7Z2_01425).
  L-Glutamate => L-Glutamyl-tRNA(Glu). tRNA(Glu) + L-Glutamate + ATP <=> L-Glutamyl-tRNA(Glu) + Diphosphate + AMP (R05578, EC 6.1.1.17). Catalysed by glutamyl-tRNA synthetase: gltX (ACJ7Z2_00440).
  L-Serine => L-Seryl-tRNA(Sec). ATP + L-Serine + tRNA(Sec) <=> AMP + Diphosphate + L-Seryl-tRNA(Sec) (R08218, EC 6.1.1.11). Catalysed by seryl-tRNA synthetase: serS.

## Other genes on the map
  ACJ7Z2_09575: tRNA-Arg [K14219]
